Transport of gamma-carboxylated protein precursors from the endoplasmic reticulum to the Golgi apparatus

Organism: Mus musculus
Source: Reactome R-MMU-159763; GO: endoplasmic reticulum to Golgi vesicle-mediated transport (GO:0006888)

Inferred computationally, by protein orthology, from the curated human pathway; names of forms and residue numbers follow that pathway's proteins.

Parent pathway: Gamma-carboxylation, transport, and amino-terminal cleavage of proteins

Evidence (PubMed): 11252894

Steps (the source gives no order):

1. Gamma-carboxy pro-protein S transport from the endoplasmic reticulum to the Golgi apparatus
Equation: 11xCbxE-PROS1(25-676) [endoplasmic reticulum membrane] -> 11xCbxE-PROS1(25-676) [Golgi membrane]
Where:
  11xCbxE-PROS1(25-676): with L-gamma-carboxyglutamic acid at 77, L-gamma-carboxyglutamic acid at 73, L-gamma-carboxyglutamic acid at 70, L-gamma-carboxyglutamic acid at 67, L-gamma-carboxyglutamic acid at 66, L-gamma-carboxyglutamic acid at 61, L-gamma-carboxyglutamic acid at 60, L-gamma-carboxyglutamic acid at 57, L-gamma-carboxyglutamic acid at 55, L-gamma-carboxyglutamic acid at 48, L-gamma-carboxyglutamic acid at 47
Evidence (PubMed): 11252894
Follows, from another pathway: GGCX gamma-carboxylates PROS1(25-676) (pro-protein S) (in Gamma-carboxylation of protein precursors)
Leads on, in another pathway, to: Furin cleaves pro-protein S to protein S (in Removal of aminoterminal propeptides from gamma-carboxylated proteins)

2. Gamma-carboxy pro-protein Z transport from the endoplasmic reticulum to the Golgi apparatus
Equation: 13xCbxE-PROZ(24-400) [endoplasmic reticulum lumen] -> 13xCbxE-PROZ(24-400) [Golgi lumen]
Where:
  13xCbxE-PROZ(24-400): with L-gamma-carboxyglutamic acid at 47, L-gamma-carboxyglutamic acid at 48, L-gamma-carboxyglutamic acid at 51, L-gamma-carboxyglutamic acid at 55, L-gamma-carboxyglutamic acid at 57, L-gamma-carboxyglutamic acid at 60, L-gamma-carboxyglutamic acid at 61, L-gamma-carboxyglutamic acid at 66, L-gamma-carboxyglutamic acid at 67, L-gamma-carboxyglutamic acid at 70, L-gamma-carboxyglutamic acid at 73, L-gamma-carboxyglutamic acid at 75, L-gamma-carboxyglutamic acid at 80
Evidence (PubMed): 11252894
Follows, from another pathway: GGCX gamma-carboxylates PROZ(24-400) (pro-protein Z) (in Gamma-carboxylation of protein precursors)
Leads on, in another pathway, to: Furin cleaves pro-protein Z to protein Z (in Removal of aminoterminal propeptides from gamma-carboxylated proteins)

3. Gamma-carboxy pro-protein C transport from the endoplasmic reticulum to the Golgi apparatus
Equation: pro-protein C [endoplasmic reticulum lumen] -> pro-protein C [Golgi lumen]
Where:
  pro-protein C = complex of 8xCbxE-3D-PROC(33-197), PROC(200-461)
  8xCbxE-3D-PROC(33-197): with L-gamma-carboxyglutamic acid at 71, L-gamma-carboxyglutamic acid at 68, L-gamma-carboxyglutamic acid at 67, L-gamma-carboxyglutamic acid at 62, L-gamma-carboxyglutamic acid at 61, L-gamma-carboxyglutamic acid at 58, L-gamma-carboxyglutamic acid at 56, L-gamma-carboxyglutamic acid at 49, (2S,3R)-3-hydroxyaspartic acid at 113
Evidence (PubMed): 11252894
Follows, from another pathway: GGCX gamma-carboxylates 3D-PROC(33-197) (pro-protein C light chain) (in Gamma-carboxylation of protein precursors)
Leads on, in another pathway, to: Furin cleaves pro-protein C to protein C (in Removal of aminoterminal propeptides from gamma-carboxylated proteins)

4. Gamma-carboxy pro-factor X transport from the endoplasmic reticulum to the Golgi apparatus
Equation: pro-factor X [endoplasmic reticulum lumen] -> pro-factor X [Golgi lumen]
Where:
  pro-factor X = complex of F10(183-488), 11xCbxE-3D-F10(32-179)
  11xCbxE-3D-F10(32-179): with L-gamma-carboxyglutamic acid at 79, L-gamma-carboxyglutamic acid at 72, L-gamma-carboxyglutamic acid at 69, L-gamma-carboxyglutamic acid at 66, L-gamma-carboxyglutamic acid at 65, L-gamma-carboxyglutamic acid at 60, L-gamma-carboxyglutamic acid at 59, L-gamma-carboxyglutamic acid at 56, L-gamma-carboxyglutamic acid at 54, L-gamma-carboxyglutamic acid at 47, L-gamma-carboxyglutamic acid at 46, (2S,3R)-3-hydroxyaspartic acid at 103
Evidence (PubMed): 11252894
Follows, from another pathway: GGCX gamma-carboxylates 3D-F10(32-179) (pro-factor X light chain) (in Gamma-carboxylation of protein precursors)
Leads on, in another pathway, to: Furin cleaves pro-factor X to factor X (in Removal of aminoterminal propeptides from gamma-carboxylated proteins)

5. Gamma-carboxy pro-factor VII transport from the endoplasmic reticulum to the Golgi apparatus
Equation: 10xCbxE-F7(21-466) [endoplasmic reticulum lumen] -> pro-factor VII (F7) [Golgi lumen]
Where:
  10xCbxE-F7(21-466): with L-gamma-carboxyglutamic acid at 95, L-gamma-carboxyglutamic acid at 89, L-gamma-carboxyglutamic acid at 86, L-gamma-carboxyglutamic acid at 85, L-gamma-carboxyglutamic acid at 80, L-gamma-carboxyglutamic acid at 79, L-gamma-carboxyglutamic acid at 76, L-gamma-carboxyglutamic acid at 74, L-gamma-carboxyglutamic acid at 67, L-gamma-carboxyglutamic acid at 66
  pro-factor VII (F7): with L-gamma-carboxyglutamic acid at 95, L-gamma-carboxyglutamic acid at 89, L-gamma-carboxyglutamic acid at 86, L-gamma-carboxyglutamic acid at 85, L-gamma-carboxyglutamic acid at 80, L-gamma-carboxyglutamic acid at 79, L-gamma-carboxyglutamic acid at 76, L-gamma-carboxyglutamic acid at 74, L-gamma-carboxyglutamic acid at 67
Evidence (PubMed): 11252894
Follows, from another pathway: GGCX gamma-carboxylates F7(21-466) (pro-factor VII) (in Gamma-carboxylation of protein precursors)
Leads on, in another pathway, to: Furin cleaves pro-factor VII to factor VII (in Removal of aminoterminal propeptides from gamma-carboxylated proteins)

6. Gamma-carboxy pro-GAS6 transport from the endoplasmic reticulum to the Golgi apparatus
Equation: 11xCbxE-GAS6(31-678) (Gas6) [endoplasmic reticulum lumen] -> 11xCbxE-GAS6(31-678) (Gas6) [Golgi lumen]
Where:
  11xCbxE-GAS6(31-678) (Gas6): with L-gamma-carboxyglutamic acid at 54, L-gamma-carboxyglutamic acid at 55, L-gamma-carboxyglutamic acid at 62, L-gamma-carboxyglutamic acid at 64, L-gamma-carboxyglutamic acid at 67, L-gamma-carboxyglutamic acid at 68, L-gamma-carboxyglutamic acid at 73, L-gamma-carboxyglutamic acid at 74, L-gamma-carboxyglutamic acid at 77, L-gamma-carboxyglutamic acid at 80, L-gamma-carboxyglutamic acid at 84
Evidence (PubMed): 11252894
Leads on, in another pathway, to: Furin cleaves pro-GAS6 to GAS6 (in Removal of aminoterminal propeptides from gamma-carboxylated proteins)

7. Gamma-carboxy pro-factor IX transport from the endoplasmic reticulum to the Golgi apparatus
Equation: 12xCbxE-3D-F9(29-461) [endoplasmic reticulum lumen] -> 12xCbxE-3D-F9(29-461) [Golgi lumen]
Where:
  12xCbxE-3D-F9(29-461): with L-gamma-carboxyglutamic acid at 86, L-gamma-carboxyglutamic acid at 82, L-gamma-carboxyglutamic acid at 79, L-gamma-carboxyglutamic acid at 76, L-gamma-carboxyglutamic acid at 73, L-gamma-carboxyglutamic acid at 72, L-gamma-carboxyglutamic acid at 67, L-gamma-carboxyglutamic acid at 66, L-gamma-carboxyglutamic acid at 63, L-gamma-carboxyglutamic acid at 61, L-gamma-carboxyglutamic acid at 54, L-gamma-carboxyglutamic acid at 53, (2S,3R)-3-hydroxyaspartic acid at 110
Evidence (PubMed): 11252894
Follows, from another pathway: GGCX gamma-carboxylates 3D-F9(29-461) (pro-factor IX) (in Gamma-carboxylation of protein precursors)
Leads on, in another pathway, to: Furin cleaves pro-factor IX to factor IX (in Removal of aminoterminal propeptides from gamma-carboxylated proteins)

8. Gamma-carboxy pro-prothrombin transport from the endoplasmic reticulum to the Golgi apparatus
Equation: 10xCbxE-F2(25-622) [endoplasmic reticulum lumen] -> 10xCbxE-F2(25-622) [Golgi lumen]
Where:
  10xCbxE-F2(25-622): with L-gamma-carboxyglutamic acid at 75, L-gamma-carboxyglutamic acid at 72, L-gamma-carboxyglutamic acid at 69, L-gamma-carboxyglutamic acid at 68, L-gamma-carboxyglutamic acid at 63, L-gamma-carboxyglutamic acid at 62, L-gamma-carboxyglutamic acid at 59, L-gamma-carboxyglutamic acid at 57, L-gamma-carboxyglutamic acid at 50, L-gamma-carboxyglutamic acid at 49
Evidence (PubMed): 11252894
Follows, from another pathway: GGCX gamma-carboxylates F2(25-622) (pro-prothrombin) (in Gamma-carboxylation of protein precursors)
Leads on, in another pathway, to: Furin cleaves pro-prothrombin to prothrombin (in Removal of aminoterminal propeptides from gamma-carboxylated proteins)

9. Gamma-carboxy pro-BGLAP transport from the endoplasmic reticulum to the Golgi apparatus
Equation: 3xCbxE-BGLAP(24-100) (Bglap2) [endoplasmic reticulum lumen] -> 3xCbxE-BGLAP(24-100) (Bglap2) [Golgi lumen]
Where:
  3xCbxE-BGLAP(24-100) (Bglap2): with L-gamma-carboxyglutamic acid at 68, L-gamma-carboxyglutamic acid at 72, L-gamma-carboxyglutamic acid at 75
Evidence (PubMed): 11252894
Follows, from another pathway: GGCX gamma-carboxylates BGLAP(24-100) (pro-osteocalcin) (in Gamma-carboxylation of protein precursors)
Leads on, in another pathway, to: Furin cleaves pro-BGLAP to BGLAP (in Removal of aminoterminal propeptides from gamma-carboxylated proteins)

Genes (9): Bglap2, F10, F2, F7, F9, Gas6, Proc, Pros1, Proz